Pyruvate fermentation to lactate in Deinococcus psychrotolerans

Class: Fermentation. Proteins placed by automatic annotation (unreviewed entries).

Sub-pathway: (S)-lactate from pyruvate
Step 1 of 1: L-lactate dehydrogenase (EC 1.1.1.27). Genes: EHF33_15210 (A0A3G8YGZ5)
  (S)-lactate + NAD(+) = pyruvate + NADH + H(+) [RHEA:23444]
